3,4-dihydroxybenzoate biosynthesis in Oricola cellulosilytica

Class: Aromatic compound metabolism. Proteins placed by automatic annotation (unreviewed entries).

Sub-pathway: 3,4-dihydroxybenzoate from 3-dehydroquinate
Step 2 of 2: 3-dehydroshikimate dehydratase (EC 4.2.1.118). Genes: E0D97_04620 (A0A4R0PI94)
  3-dehydroshikimate = 3,4-dihydroxybenzoate + H2O [RHEA:24848]
